Organism: Chitinasiproducens palmae. Proteins placed by automatic annotation (unreviewed entries).

Member: phosphatidylglycerol--prolipoprotein diacylglyceryl transferase (EC 2.5.1.145). Genes: lgt (SAMN05216551_10481, A0A1H2PP30)
  L-cysteinyl-[prolipoprotein] + a 1,2-diacyl-sn-glycero-3-phospho-(1'-sn-glycerol) = an S-1,2-diacyl-sn-glyceryl-L-cysteinyl-[prolipoprotein] + sn-glycerol 1-phosphate + H(+) [RHEA:56712]

Pathway: lipoprotein biosynthesis (diacylglyceryl transfer) (protein modification) in Chitinasiproducens palmae.
